# Protein biosynthesis > ribosome biogenesis > large ribosomal subunit (LSU) > LSU proteome > component RPP2

Organism: Beta vulgaris subsp. vulgaris
Source: MapMan bin assignment (MapMan store resource 534)

Genes assigned to this bin (2):
- bv7_159910_djhq
- bv7_176440_ndst

Identifier: 17.1.2.1.47
Parent bin: Protein biosynthesis > ribosome biogenesis > large ribosomal subunit (LSU) > LSU proteome
